Organism: Methylobacterium variabile. Proteins placed by automatic annotation (unreviewed entries).

Sub-pathway: formate from formaldehyde (H(4)MPT route)
Step 3 of 5: methenyltetrahydromethanopterin cyclohydrolase (EC 3.5.4.27). Genes: mch (VQ02_13315, A0A0J6SVN7)
  5,10-methenyl-5,6,7,8-tetrahydromethanopterin + H2O = N(5)-formyl-5,6,7,8-tetrahydromethanopterin + H(+) [RHEA:19053]
Step 4 of 5: formylmethanofuran--tetrahydromethanopterin N-formyltransferase (EC 2.3.1.101). Genes: ffsA (VQ02_13345, A0A0J6SV52)
  N-formylmethanofuran + 5,6,7,8-tetrahydromethanopterin + H(+) = N(5)-formyl-5,6,7,8-tetrahydromethanopterin + methanofuran [RHEA:18061]

Pathway: formaldehyde degradation (one-carbon metabolism) in Methylobacterium variabile.
